Organism: Solanum tuberosum
Source: MapMan bin assignment (Mercator4 v7, UniTato)

Genes assigned to this bin (1):
- Soltu.DM.05G000770

MapMan bin: Protein biosynthesis > translation elongation > eEF2 mRNA-translocation factor activity > regulatory eEF2 diphthamide-modification > diphthine amidation accessory protein *(DPH7)
Identifier: 17.4.2.2.7
Parent bin: Protein biosynthesis > translation elongation > eEF2 mRNA-translocation factor activity > regulatory eEF2 diphthamide-modification
